AGORA2 Lysinibacillus sphaericus 2362: Pyrimidine synthesis
Organism: Lysinibacillus sphaericus 2362
23 reactions and 16 genes.
Reactions are grouped by the subsystem they have in other AGORA2 strains.

- 2 ATP + L-glutamine + H2O + Bicarbonate -> 2 ADP + Carbamoyl phosphate + L-glutamate + 2 H+ + phosphate in the cytoplasm. Carbamoyl-Phosphate Synthase (Glutamine-Hydrolysing) (EC 6.3.5.5), encoded by (Lysinibacillus_sphaericus_2362__.RAST.CDS.2347 or Lysinibacillus_sphaericus_2362__.RAST.CDS.206) and Lysinibacillus_sphaericus_2362__.RAST.CDS.207.
- L-aspartate + Carbamoyl phosphate -> N-Carbamoyl-L-aspartate + H+ + phosphate in the cytoplasm. aspartate carbamoyltransferase (EC 2.1.3.2), encoded by Lysinibacillus_sphaericus_2362__.RAST.CDS.204.
- (S)-dihydroorotate + H2O <-> N-Carbamoyl-L-aspartate + H+ in the cytoplasm. Dihydroorotase (EC 3.5.2.3), encoded by Lysinibacillus_sphaericus_2362__.RAST.CDS.205.
- ATP + L-glutamine + H2O + UTP -> ADP + CTP + L-glutamate + 2 H+ + phosphate in the cytoplasm. CTP Synthase (Glutamine) (EC 6.3.4.2), encoded by Lysinibacillus_sphaericus_2362__.RAST.CDS.4431.
- (S)-dihydroorotate + Ubiquinone-8 -> Orotate + Ubiquinol-8 in the cytoplasm. dihydoorotic acid dehydrogenase (quinone8) (EC 1.3.5.2), encoded by Lysinibacillus_sphaericus_2362__.RAST.CDS.208 and Lysinibacillus_sphaericus_2362__.RAST.CDS.209.
- Orotate + 5-Phospho-alpha-D-ribose 1-diphosphate -> Orotidine 5-phosphate + Diphosphate in the cytoplasm. Orotidine-5-phosphate pyrophosphate phosphoribosyltransferase (EC 2.4.2.10), encoded by Lysinibacillus_sphaericus_2362__.RAST.CDS.211.
- H+ + Orotidine 5-phosphate -> CO2 + UMP in the cytoplasm. Orotidine-5-Phosphate Decarboxylase (EC 4.1.1.23), encoded by Lysinibacillus_sphaericus_2362__.RAST.CDS.210.
- (S)-dihydroorotate + Menaquinone 8 -> Menaquinol 8 + Orotate in the cytoplasm. dihydroorotic acid (menaquinone-8) (EC 1.3.5.2), encoded by Lysinibacillus_sphaericus_2362__.RAST.CDS.209 and Lysinibacillus_sphaericus_2362__.RAST.CDS.208.
- ATP + Uridine -> ADP + H+ + UMP in the cytoplasm. Uridine Kinase (ATP:Uridine) (EC 2.7.1.213, 2.7.1.48), encoded by Lysinibacillus_sphaericus_2362__.RAST.CDS.2576.
- Cytidine + dCTP -> CMP + dCDP + H+ in the cytoplasm. cytidine kinase (dCTP:Cytidine) (EC 2.7.1.48), encoded by Lysinibacillus_sphaericus_2362__.RAST.CDS.2576.
- Cytidine + dUTP -> CMP + dUDP + H+ in the cytoplasm. cytidine kinase (dUTP:Cytidine) (EC 2.7.1.48), encoded by Lysinibacillus_sphaericus_2362__.RAST.CDS.2576.
- Cytidine + dATP -> CMP + dADP + H+ in the cytoplasm. cytidine kinase (dATP:Cytidine) (EC 2.7.1.48), encoded by Lysinibacillus_sphaericus_2362__.RAST.CDS.2576.
- Cytidine + dGTP -> CMP + dGDP + H+ in the cytoplasm. cytidine kinase (dGTP:Cytidine) (EC 2.7.1.48), encoded by Lysinibacillus_sphaericus_2362__.RAST.CDS.2576.
- Cytidine + dTTP -> CMP + dTDP + H+ in the cytoplasm. cytidine kinase (dTTP:Cytidine) (EC 2.7.1.48), encoded by Lysinibacillus_sphaericus_2362__.RAST.CDS.2576.
- GTP + Uridine -> GDP + H+ + UMP in the cytoplasm. uridine kinase (GTP:Uridine) (EC 2.7.1.48), encoded by Lysinibacillus_sphaericus_2362__.RAST.CDS.2576.
- ITP(3-) + Uridine -> H+ + IDP(3-) + UMP in the cytoplasm. uridine kinase (ITP:Uridine) (EC 2.7.1.48), encoded by Lysinibacillus_sphaericus_2362__.RAST.CDS.2576.
- Uridine + UTP -> H+ + UDP + UMP in the cytoplasm. uridine kinase (UTP:Uridine) (EC 2.7.1.48), encoded by Lysinibacillus_sphaericus_2362__.RAST.CDS.2576.
- dCTP + Uridine -> dCDP + H+ + UMP in the cytoplasm. uridine kinase (dCTP:Uridine) (EC 2.7.1.48), encoded by Lysinibacillus_sphaericus_2362__.RAST.CDS.2576.
- dUTP + Uridine -> dUDP + H+ + UMP in the cytoplasm. uridine kinase (dUTP:Uridine) (EC 2.7.1.48), encoded by Lysinibacillus_sphaericus_2362__.RAST.CDS.2576.
- dATP + Uridine -> dADP + H+ + UMP in the cytoplasm. uridine kinase (dATP:Uridine) (EC 2.7.1.48), encoded by Lysinibacillus_sphaericus_2362__.RAST.CDS.2576.
- dGTP + Uridine -> dGDP + H+ + UMP in the cytoplasm. uridine kinase (dGTP:Uridine) (EC 2.7.1.48), encoded by Lysinibacillus_sphaericus_2362__.RAST.CDS.2576.
- dTTP + Uridine -> dTDP + H+ + UMP in the cytoplasm. uridine kinase (dTTP:Uridine) (EC 2.7.1.48), encoded by Lysinibacillus_sphaericus_2362__.RAST.CDS.2576.
- alpha-D-Ribose 5-phosphate + uracil <-> H2O + Pseudouridine 5-phosphate in the cytoplasm. yUMP synthetase (EC 4.2.1.70), encoded by (Lysinibacillus_sphaericus_2362__.RAST.CDS.3793 and Lysinibacillus_sphaericus_2362__.RAST.CDS.338) or unknown genes and Lysinibacillus_sphaericus_2362__.RAST.CDS.200 and Lysinibacillus_sphaericus_2362__.RAST.CDS.2927 and Lysinibacillus_sphaericus_2362__.RAST.CDS.458 and unknown gene).

Genes: Lysinibacillus_sphaericus_2362__.RAST.CDS.204, Lysinibacillus_sphaericus_2362__.RAST.CDS.2347, Lysinibacillus_sphaericus_2362__.RAST.CDS.206, Lysinibacillus_sphaericus_2362__.RAST.CDS.207, Lysinibacillus_sphaericus_2362__.RAST.CDS.4431, Lysinibacillus_sphaericus_2362__.RAST.CDS.208, Lysinibacillus_sphaericus_2362__.RAST.CDS.209, Lysinibacillus_sphaericus_2362__.RAST.CDS.205, Lysinibacillus_sphaericus_2362__.RAST.CDS.210, Lysinibacillus_sphaericus_2362__.RAST.CDS.211, Lysinibacillus_sphaericus_2362__.RAST.CDS.2576, Lysinibacillus_sphaericus_2362__.RAST.CDS.3793, Lysinibacillus_sphaericus_2362__.RAST.CDS.338, Lysinibacillus_sphaericus_2362__.RAST.CDS.200, Lysinibacillus_sphaericus_2362__.RAST.CDS.2927, Lysinibacillus_sphaericus_2362__.RAST.CDS.458